# SFRP2
Organism: Equus caballus

Receptors in cell-cell communication lists:
FZD5: listed by ConnectomeDB2025; inferred from the human pair; PMID 28840375